Ubiquinone biosynthesis in Dermatophilus congolensis NCTC13039

Genome GCF_900187045.1 (Actinomycetota); 3 of 9 orthologous groups present.

- UbiH, 2-polyprenyl-6-methoxyphenol hydroxylase (COG0654; EC 1.14.13.240): CKV89_RS09725 (WP_051277152.1, 441 aa)
  a 2-(all-trans-polyprenyl)phenol + NADPH + O2 + H(+) = a 3-(all-trans-polyprenyl)benzene-1,2-diol + NADP(+) + H2O
- AarF, Probable protein kinase of UbiI (COG0661): CKV89_RS00170 (WP_157728053.1, 520 aa)
- UbiG, 2-polyprenyl-6-hydroxyphenol methylase (COG2227; EC 2.1.1.222): CKV89_RS02630 (WP_034401363.1, 206 aa), CKV89_RS04140 (WP_028327173.1, 459 aa), CKV89_RS09140 (WP_028326414.1, 263 aa)
  a 3-(all-trans-polyprenyl)benzene-1,2-diol + S-adenosyl-L-methionine = a 2-methoxy-6-(all-trans-polyprenyl)phenol + S-adenosyl-L-homocysteine + H(+)
Not found in this genome: UbiC (COG3161), UbiA (COG0382), UbiD (COG0043), UbiX (COG0163), COQ7 (COG2941), COQ4 (COG5031)
